# Sobic.009G024400 targets (part 2 of 2)

Organism: Sorghum bicolor
Source: PlantRegMap
Method: promoter motif matches that lie in conserved elements or pass the FunTFBS conservation filter

Targets with a motif in a conserved element, continued:
Sobic.003G320200 Sobic.003G321300 Sobic.003G322100 Sobic.003G324300 Sobic.003G325000 Sobic.003G327600 Sobic.003G328500 Sobic.003G329500 Sobic.003G329600 Sobic.003G330100 Sobic.003G330200 Sobic.003G330400 Sobic.003G331100 Sobic.003G332200 Sobic.003G332800 Sobic.003G333200 Sobic.003G333800 Sobic.003G334300 Sobic.003G334600 Sobic.003G334700 Sobic.003G335200 Sobic.003G336400 Sobic.003G336500 Sobic.003G337800 Sobic.003G338200
Sobic.003G339700 Sobic.003G341100 Sobic.003G342900 Sobic.003G343400 Sobic.003G344300 Sobic.003G345000 Sobic.003G345400 Sobic.003G346700 Sobic.003G348400 Sobic.003G352200 Sobic.003G352500 Sobic.003G352900 Sobic.003G354700 Sobic.003G354800 Sobic.003G356100 Sobic.003G358600 Sobic.003G361800 Sobic.003G361900 Sobic.003G364900 Sobic.003G365700 Sobic.003G365800 Sobic.003G366300 Sobic.003G370100 Sobic.003G372400 Sobic.003G373800
Sobic.003G374700 Sobic.003G375000 Sobic.003G376900 Sobic.003G377400 Sobic.003G377500 Sobic.003G378000 Sobic.003G378050 Sobic.003G379600 Sobic.003G379700 Sobic.003G380200 Sobic.003G380400 Sobic.003G381200 Sobic.003G381800 Sobic.003G385000 Sobic.003G387700 Sobic.003G388201 Sobic.003G388251 Sobic.003G391300 Sobic.003G393300 Sobic.003G395200 Sobic.003G396900 Sobic.003G398100 Sobic.003G398200 Sobic.003G400600 Sobic.003G401600
Sobic.003G404100 Sobic.003G404300 Sobic.003G406000 Sobic.003G406180 Sobic.003G407001 Sobic.003G407200 Sobic.003G407300 Sobic.003G407950 Sobic.003G408200 Sobic.003G409500 Sobic.003G410700 Sobic.003G411800 Sobic.003G412300 Sobic.003G412600 Sobic.003G412800 Sobic.003G413100 Sobic.003G413500 Sobic.003G416700 Sobic.003G419800 Sobic.003G420100 Sobic.003G422300 Sobic.003G423300 Sobic.003G423800 Sobic.003G426900 Sobic.003G427000
Sobic.003G429800 Sobic.003G430900 Sobic.003G432100 Sobic.003G432500 Sobic.003G433500 Sobic.003G433750 Sobic.003G436100 Sobic.003G440600 Sobic.003G442800 Sobic.003G445800 Sobic.004G000500 Sobic.004G000800 Sobic.004G003300 Sobic.004G005900 Sobic.004G008000 Sobic.004G008600 Sobic.004G009500 Sobic.004G009900 Sobic.004G011300 Sobic.004G012700 Sobic.004G013500 Sobic.004G018000 Sobic.004G019800 Sobic.004G024800 Sobic.004G025000
Sobic.004G028500 Sobic.004G030850 Sobic.004G031501 Sobic.004G032000 Sobic.004G033300 Sobic.004G039100 Sobic.004G040100 Sobic.004G040500 Sobic.004G042900 Sobic.004G043600 Sobic.004G044100 Sobic.004G044500 Sobic.004G047100 Sobic.004G047300 Sobic.004G048000 Sobic.004G048100 Sobic.004G050400 Sobic.004G051600 Sobic.004G053100 Sobic.004G054200 Sobic.004G056000 Sobic.004G057400 Sobic.004G057700 Sobic.004G058100 Sobic.004G058200
Sobic.004G059200 Sobic.004G059300 Sobic.004G060000 Sobic.004G060400 Sobic.004G060500 Sobic.004G062500 Sobic.004G068400 Sobic.004G073166 Sobic.004G073600 Sobic.004G076100 Sobic.004G077300 Sobic.004G077600 Sobic.004G078700 Sobic.004G080600 Sobic.004G081100 Sobic.004G081400 Sobic.004G085500 Sobic.004G086100 Sobic.004G087500 Sobic.004G087800 Sobic.004G096700 Sobic.004G097100 Sobic.004G099800 Sobic.004G105001 Sobic.004G107000
Sobic.004G107300 Sobic.004G107400 Sobic.004G107600 Sobic.004G108400 Sobic.004G110600 Sobic.004G111000 Sobic.004G113800 Sobic.004G116300 Sobic.004G116600 Sobic.004G117532 Sobic.004G117600 Sobic.004G117900 Sobic.004G118700 Sobic.004G121100 Sobic.004G133600 Sobic.004G142800 Sobic.004G143475 Sobic.004G144400 Sobic.004G146200 Sobic.004G149200 Sobic.004G150400 Sobic.004G151200 Sobic.004G152601 Sobic.004G153700 Sobic.004G155100
Sobic.004G159200 Sobic.004G159733 Sobic.004G161800 Sobic.004G163300 Sobic.004G163350 Sobic.004G163900 Sobic.004G169401 Sobic.004G172600 Sobic.004G175200 Sobic.004G175400 Sobic.004G175700 Sobic.004G176500 Sobic.004G179000 Sobic.004G182700 Sobic.004G185900 Sobic.004G186200 Sobic.004G186900 Sobic.004G192900 Sobic.004G193350 Sobic.004G193400 Sobic.004G196600 Sobic.004G199200 Sobic.004G200200 Sobic.004G200866 Sobic.004G203100
Sobic.004G206800 Sobic.004G210500 Sobic.004G213600 Sobic.004G214300 Sobic.004G215500 Sobic.004G220400 Sobic.004G222600 Sobic.004G224000 Sobic.004G224400 Sobic.004G226100 Sobic.004G226900 Sobic.004G227500 Sobic.004G228200 Sobic.004G228800 Sobic.004G229100 Sobic.004G229500 Sobic.004G231501 Sobic.004G232700 Sobic.004G233400 Sobic.004G234900 Sobic.004G237800 Sobic.004G238500 Sobic.004G244400 Sobic.004G247600 Sobic.004G251300
Sobic.004G251350 Sobic.004G252000 Sobic.004G252100 Sobic.004G252200 Sobic.004G252600 Sobic.004G252900 Sobic.004G255100 Sobic.004G259500 Sobic.004G259600 Sobic.004G261200 Sobic.004G270350 Sobic.004G270800 Sobic.004G273100 Sobic.004G273200 Sobic.004G275900 Sobic.004G278600 Sobic.004G281300 Sobic.004G281400 Sobic.004G283100 Sobic.004G285600 Sobic.004G286400 Sobic.004G286900 Sobic.004G288600 Sobic.004G289100 Sobic.004G289200
Sobic.004G289300 Sobic.004G290600 Sobic.004G294200 Sobic.004G297300 Sobic.004G300900 Sobic.004G305400 Sobic.004G305700 Sobic.004G307400 Sobic.004G314700 Sobic.004G314900 Sobic.004G315600 Sobic.004G315800 Sobic.004G317900 Sobic.004G319800 Sobic.004G320000 Sobic.004G321100 Sobic.004G321400 Sobic.004G325400 Sobic.004G326600 Sobic.004G329300 Sobic.004G330100 Sobic.004G334100 Sobic.004G334601 Sobic.004G339500 Sobic.004G339700
Sobic.004G343300 Sobic.004G344301 Sobic.004G344400 Sobic.004G344800 Sobic.004G346100 Sobic.004G347400 Sobic.004G349100 Sobic.004G349550 Sobic.004G349650 Sobic.004G351000 Sobic.004G351800 Sobic.004G352600 Sobic.004G353300 Sobic.004G356600 Sobic.005G000500 Sobic.005G002700 Sobic.005G008400 Sobic.005G008800 Sobic.005G009500 Sobic.005G009700 Sobic.005G010000 Sobic.005G012000 Sobic.005G013300 Sobic.005G013901 Sobic.005G014700
Sobic.005G015700 Sobic.005G016300 Sobic.005G018050 Sobic.005G018700 Sobic.005G020800 Sobic.005G024300 Sobic.005G025001 Sobic.005G027400 Sobic.005G031000 Sobic.005G033400 Sobic.005G034200 Sobic.005G034600 Sobic.005G034700 Sobic.005G036300 Sobic.005G036350 Sobic.005G036450 Sobic.005G036500 Sobic.005G038700 Sobic.005G039500 Sobic.005G039600 Sobic.005G044100 Sobic.005G045000 Sobic.005G047500 Sobic.005G049200 Sobic.005G052300
Sobic.005G055600 Sobic.005G056800 Sobic.005G062000 Sobic.005G066800 Sobic.005G068101 Sobic.005G072200 Sobic.005G072600 Sobic.005G074200 Sobic.005G079800 Sobic.005G091000 Sobic.005G098400 Sobic.005G100600 Sobic.005G105000 Sobic.005G110400 Sobic.005G110406 Sobic.005G110526 Sobic.005G111600 Sobic.005G111700 Sobic.005G126300 Sobic.005G126701 Sobic.005G129600 Sobic.005G133400 Sobic.005G136450 Sobic.005G136600 Sobic.005G138800
Sobic.005G165900 Sobic.005G168300 Sobic.005G168400 Sobic.005G170150 Sobic.005G177900 Sobic.005G188200 Sobic.005G198200 Sobic.006G008600 Sobic.006G014400 Sobic.006G014500 Sobic.006G015600 Sobic.006G015800 Sobic.006G018400 Sobic.006G018900 Sobic.006G024600 Sobic.006G027200 Sobic.006G027300 Sobic.006G028200 Sobic.006G029200 Sobic.006G029250 Sobic.006G029700 Sobic.006G030100 Sobic.006G032300 Sobic.006G032600 Sobic.006G034000
Sobic.006G034500 Sobic.006G037000 Sobic.006G039800 Sobic.006G043600 Sobic.006G045301 Sobic.006G045500 Sobic.006G049633 Sobic.006G050400 Sobic.006G051300 Sobic.006G053100 Sobic.006G055300 Sobic.006G056100 Sobic.006G057000 Sobic.006G057050 Sobic.006G058800 Sobic.006G059800 Sobic.006G061000 Sobic.006G061100 Sobic.006G061600 Sobic.006G063600 Sobic.006G064000 Sobic.006G065700 Sobic.006G066300 Sobic.006G066800 Sobic.006G069050
Sobic.006G072501 Sobic.006G073100 Sobic.006G073400 Sobic.006G073800 Sobic.006G075000 Sobic.006G075400 Sobic.006G075801 Sobic.006G076000 Sobic.006G076201 Sobic.006G080900 Sobic.006G082400 Sobic.006G082700 Sobic.006G084201 Sobic.006G086800 Sobic.006G087700 Sobic.006G088200 Sobic.006G088900 Sobic.006G092600 Sobic.006G095000 Sobic.006G096700 Sobic.006G096900 Sobic.006G097100 Sobic.006G097300 Sobic.006G100150 Sobic.006G106400
Sobic.006G108766 Sobic.006G109400 Sobic.006G110200 Sobic.006G110700 Sobic.006G111600 Sobic.006G116801 Sobic.006G117600 Sobic.006G120900 Sobic.006G121100 Sobic.006G125900 Sobic.006G126000 Sobic.006G127750 Sobic.006G128300 Sobic.006G128400 Sobic.006G128700 Sobic.006G128900 Sobic.006G129800 Sobic.006G130900 Sobic.006G133800 Sobic.006G134500 Sobic.006G137000 Sobic.006G138200 Sobic.006G138400 Sobic.006G140600 Sobic.006G142332
Sobic.006G142500 Sobic.006G145500 Sobic.006G145650 Sobic.006G148900 Sobic.006G149400 Sobic.006G150500 Sobic.006G150600 Sobic.006G151001 Sobic.006G151200 Sobic.006G152000 Sobic.006G156600 Sobic.006G157700 Sobic.006G160800 Sobic.006G161400 Sobic.006G161500 Sobic.006G162600 Sobic.006G162800 Sobic.006G163600 Sobic.006G166000 Sobic.006G166100 Sobic.006G167100 Sobic.006G168800 Sobic.006G169200 Sobic.006G169700 Sobic.006G170100
Sobic.006G172400 Sobic.006G172800 Sobic.006G176200 Sobic.006G177500 Sobic.006G177600 Sobic.006G178100 Sobic.006G179100 Sobic.006G179200 Sobic.006G180500 Sobic.006G180700 Sobic.006G182000 Sobic.006G182100 Sobic.006G182500 Sobic.006G183400 Sobic.006G184700 Sobic.006G184800 Sobic.006G185700 Sobic.006G186400 Sobic.006G188200 Sobic.006G190900 Sobic.006G192500 Sobic.006G192600 Sobic.006G192700 Sobic.006G193600 Sobic.006G193900
Sobic.006G194700 Sobic.006G194800 Sobic.006G195500 Sobic.006G196900 Sobic.006G197100 Sobic.006G197200 Sobic.006G197900 Sobic.006G198600 Sobic.006G198700 Sobic.006G200100 Sobic.006G206900 Sobic.006G207400 Sobic.006G207600 Sobic.006G208800 Sobic.006G208900 Sobic.006G209850 Sobic.006G210266 Sobic.006G210300 Sobic.006G210900 Sobic.006G211300 Sobic.006G212900 Sobic.006G213000 Sobic.006G213300 Sobic.006G215300 Sobic.006G218700
Sobic.006G220000 Sobic.006G221101 Sobic.006G223300 Sobic.006G226100 Sobic.006G229600 Sobic.006G229700 Sobic.006G231600 Sobic.006G232600 Sobic.006G233300 Sobic.006G236000 Sobic.006G239300 Sobic.006G240400 Sobic.006G240700 Sobic.006G242401 Sobic.006G242500 Sobic.006G243000 Sobic.006G244700 Sobic.006G245400 Sobic.006G248450 Sobic.006G248700 Sobic.006G248900 Sobic.006G254900 Sobic.006G255700 Sobic.006G255800 Sobic.006G256100
Sobic.006G256500 Sobic.006G257100 Sobic.006G257200 Sobic.006G258900 Sobic.006G263400 Sobic.006G263600 Sobic.006G264800 Sobic.006G265700 Sobic.006G265800 Sobic.006G267100 Sobic.006G267500 Sobic.006G267700 Sobic.006G267800 Sobic.006G268100 Sobic.006G268800 Sobic.006G273800 Sobic.006G274300 Sobic.006G280250 Sobic.007G001300 Sobic.007G008500 Sobic.007G009300 Sobic.007G013200 Sobic.007G013400 Sobic.007G013500 Sobic.007G014900
Sobic.007G018200 Sobic.007G018400 Sobic.007G018900 Sobic.007G019600 Sobic.007G020000 Sobic.007G024500 Sobic.007G026000 Sobic.007G026200 Sobic.007G026300 Sobic.007G028600 Sobic.007G031000 Sobic.007G034600 Sobic.007G038000 Sobic.007G047700 Sobic.007G048600 Sobic.007G050200 Sobic.007G051300 Sobic.007G054400 Sobic.007G054500 Sobic.007G056200 Sobic.007G065300 Sobic.007G065700 Sobic.007G075100 Sobic.007G075500 Sobic.007G078600
Sobic.007G080100 Sobic.007G085100 Sobic.007G087000 Sobic.007G088100 Sobic.007G089500 Sobic.007G090900 Sobic.007G091800 Sobic.007G093000 Sobic.007G094200 Sobic.007G094300 Sobic.007G100800 Sobic.007G106400 Sobic.007G108900 Sobic.007G109900 Sobic.007G111600 Sobic.007G113000 Sobic.007G115100 Sobic.007G115700 Sobic.007G128000 Sobic.007G131500 Sobic.007G132700 Sobic.007G132900 Sobic.007G134800 Sobic.007G134900 Sobic.007G137800
Sobic.007G139100 Sobic.007G139300 Sobic.007G142500 Sobic.007G144900 Sobic.007G145000 Sobic.007G146400 Sobic.007G150100 Sobic.007G151900 Sobic.007G152200 Sobic.007G153300 Sobic.007G153400 Sobic.007G155900 Sobic.007G159500 Sobic.007G159900 Sobic.007G160501 Sobic.007G163800 Sobic.007G164050 Sobic.007G165701 Sobic.007G167000 Sobic.007G170200 Sobic.007G171200 Sobic.007G172300 Sobic.007G173800 Sobic.007G178000 Sobic.007G178200
Sobic.007G179000 Sobic.007G179750 Sobic.007G181801 Sobic.007G182101 Sobic.007G184200 Sobic.007G185100 Sobic.007G188900 Sobic.007G189400 Sobic.007G190333 Sobic.007G193800 Sobic.007G195000 Sobic.007G200500 Sobic.007G200600 Sobic.007G201000 Sobic.007G201500 Sobic.007G202000 Sobic.007G202800 Sobic.007G206200 Sobic.007G207200 Sobic.007G209500 Sobic.007G214700 Sobic.007G216401 Sobic.007G217700 Sobic.007G219700 Sobic.007G225050
Sobic.008G000600 Sobic.008G008601 Sobic.008G013100 Sobic.008G018600 Sobic.008G019100 Sobic.008G019466 Sobic.008G019532 Sobic.008G022600 Sobic.008G024800 Sobic.008G026100 Sobic.008G030200 Sobic.008G032200 Sobic.008G032300 Sobic.008G033600 Sobic.008G034300 Sobic.008G035501 Sobic.008G039600 Sobic.008G039700 Sobic.008G042300 Sobic.008G042700 Sobic.008G043500 Sobic.008G046900 Sobic.008G047600 Sobic.008G047700 Sobic.008G048200
Sobic.008G048966 Sobic.008G054000 Sobic.008G054400 Sobic.008G054600 Sobic.008G055700 Sobic.008G055900 Sobic.008G058200 Sobic.008G058300 Sobic.008G061201 Sobic.008G061801 Sobic.008G061900 Sobic.008G062900 Sobic.008G064700 Sobic.008G070500 Sobic.008G072500 Sobic.008G077900 Sobic.008G081900 Sobic.008G082700 Sobic.008G082900 Sobic.008G088100 Sobic.008G088842 Sobic.008G092600 Sobic.008G094700 Sobic.008G095100 Sobic.008G096700
Sobic.008G102600 Sobic.008G104100 Sobic.008G104200 Sobic.008G106000 Sobic.008G108400 Sobic.008G110200 Sobic.008G112200 Sobic.008G113200 Sobic.008G114500 Sobic.008G116100 Sobic.008G116600 Sobic.008G117100 Sobic.008G117400 Sobic.008G123300 Sobic.008G125200 Sobic.008G125700 Sobic.008G127300 Sobic.008G129300 Sobic.008G129800 Sobic.008G130900 Sobic.008G131000 Sobic.008G132900 Sobic.008G133500 Sobic.008G133700 Sobic.008G134800
Sobic.008G134900 Sobic.008G136100 Sobic.008G137901 Sobic.008G141100 Sobic.008G141900 Sobic.008G144600 Sobic.008G147500 Sobic.008G153500 Sobic.008G159400 Sobic.008G159901 Sobic.008G164101 Sobic.008G164525 Sobic.008G165100 Sobic.008G169101 Sobic.008G171400 Sobic.008G171700 Sobic.008G173900 Sobic.008G177950 Sobic.008G185300 Sobic.008G185500 Sobic.008G185900 Sobic.008G186400 Sobic.009G002300 Sobic.009G006700 Sobic.009G007800
Sobic.009G008300 Sobic.009G010400 Sobic.009G010700 Sobic.009G011800 Sobic.009G015000 Sobic.009G015133 Sobic.009G016500 Sobic.009G017500 Sobic.009G020900 Sobic.009G023900 Sobic.009G024600 Sobic.009G025300 Sobic.009G025400 Sobic.009G026800 Sobic.009G027300 Sobic.009G028500 Sobic.009G028650 Sobic.009G031000 Sobic.009G036500 Sobic.009G038600 Sobic.009G040600 Sobic.009G042200 Sobic.009G044700 Sobic.009G045900 Sobic.009G049200
Sobic.009G050700 Sobic.009G051700 Sobic.009G056100 Sobic.009G056400 Sobic.009G058400 Sobic.009G059300 Sobic.009G060700 Sobic.009G061700 Sobic.009G062800 Sobic.009G069800 Sobic.009G072700 Sobic.009G073100 Sobic.009G074100 Sobic.009G079300 Sobic.009G085200 Sobic.009G088525 Sobic.009G089200 Sobic.009G091800 Sobic.009G096100 Sobic.009G102600 Sobic.009G104700 Sobic.009G105300 Sobic.009G110500 Sobic.009G122000 Sobic.009G124200
Sobic.009G124400 Sobic.009G127800 Sobic.009G128500 Sobic.009G128901 Sobic.009G129500 Sobic.009G130700 Sobic.009G131100 Sobic.009G131550 Sobic.009G131900 Sobic.009G133000 Sobic.009G133600 Sobic.009G134600 Sobic.009G140900 Sobic.009G142500 Sobic.009G142900 Sobic.009G147700 Sobic.009G147800 Sobic.009G148300 Sobic.009G149900 Sobic.009G151100 Sobic.009G151900 Sobic.009G152350 Sobic.009G153600 Sobic.009G159100 Sobic.009G159200
Sobic.009G162700 Sobic.009G164900 Sobic.009G167500 Sobic.009G167800 Sobic.009G172000 Sobic.009G173300 Sobic.009G177700 Sobic.009G179300 Sobic.009G180550 Sobic.009G181800 Sobic.009G182200 Sobic.009G183101 Sobic.009G185501 Sobic.009G186700 Sobic.009G189200 Sobic.009G193400 Sobic.009G196300 Sobic.009G200700 Sobic.009G200900 Sobic.009G202000 Sobic.009G202101 Sobic.009G202200 Sobic.009G202900 Sobic.009G210500 Sobic.009G211100
Sobic.009G211400 Sobic.009G212000 Sobic.009G213200 Sobic.009G213500 Sobic.009G213700 Sobic.009G213800 Sobic.009G213900 Sobic.009G213950 Sobic.009G217300 Sobic.009G217400 Sobic.009G220100 Sobic.009G221600 Sobic.009G222600 Sobic.009G223100 Sobic.009G226700 Sobic.009G227900 Sobic.009G228300 Sobic.009G229400 Sobic.009G230700 Sobic.009G232400 Sobic.009G233000 Sobic.009G233700 Sobic.009G233900 Sobic.009G234100 Sobic.009G234700
Sobic.009G235200 Sobic.009G236100 Sobic.009G237500 Sobic.009G239600 Sobic.009G240700 Sobic.009G241200 Sobic.009G242900 Sobic.009G243500 Sobic.009G245700 Sobic.009G246500 Sobic.009G246700 Sobic.009G248200 Sobic.009G252600 Sobic.009G254200 Sobic.009G255400 Sobic.009G258150 Sobic.009G260550 Sobic.010G000200 Sobic.010G002800 Sobic.010G011200 Sobic.010G013200 Sobic.010G013500 Sobic.010G013800 Sobic.010G017400 Sobic.010G018800
Sobic.010G033000 Sobic.010G033300 Sobic.010G035500 Sobic.010G038400 Sobic.010G041301 Sobic.010G041600 Sobic.010G041700 Sobic.010G043200 Sobic.010G043800 Sobic.010G046100 Sobic.010G048800 Sobic.010G050500 Sobic.010G051800 Sobic.010G053100 Sobic.010G053200 Sobic.010G055600 Sobic.010G058500 Sobic.010G058600 Sobic.010G059000 Sobic.010G063300 Sobic.010G064200 Sobic.010G064500 Sobic.010G066500 Sobic.010G067300 Sobic.010G067900
Sobic.010G068500 Sobic.010G072400 Sobic.010G073100 Sobic.010G073200 Sobic.010G073800 Sobic.010G073900 Sobic.010G076700 Sobic.010G077250 Sobic.010G081200 Sobic.010G082700 Sobic.010G085100 Sobic.010G090500 Sobic.010G092100 Sobic.010G092400 Sobic.010G093600 Sobic.010G095300 Sobic.010G097600 Sobic.010G099300 Sobic.010G101200 Sobic.010G101800 Sobic.010G102800 Sobic.010G105200 Sobic.010G105300 Sobic.010G108100 Sobic.010G108900
Sobic.010G113200 Sobic.010G114500 Sobic.010G114900 Sobic.010G115300 Sobic.010G117700 Sobic.010G120900 Sobic.010G121200 Sobic.010G125000 Sobic.010G125866 Sobic.010G130200 Sobic.010G138800 Sobic.010G139400 Sobic.010G145900 Sobic.010G158766 Sobic.010G163900 Sobic.010G164000 Sobic.010G164100 Sobic.010G165200 Sobic.010G165500 Sobic.010G167900 Sobic.010G168500 Sobic.010G169700 Sobic.010G170000 Sobic.010G170600 Sobic.010G173000
Sobic.010G175400 Sobic.010G175500 Sobic.010G176400 Sobic.010G177600 Sobic.010G181701 Sobic.010G183500 Sobic.010G184900 Sobic.010G190500 Sobic.010G194700 Sobic.010G194900 Sobic.010G196500 Sobic.010G196600 Sobic.010G196800 Sobic.010G196900 Sobic.010G202800 Sobic.010G205200 Sobic.010G211500 Sobic.010G214150 Sobic.010G217800 Sobic.010G217900 Sobic.010G218000 Sobic.010G219600 Sobic.010G219700 Sobic.010G220900 Sobic.010G221100
Sobic.010G226201 Sobic.010G227100 Sobic.010G232000 Sobic.010G234800 Sobic.010G236300 Sobic.010G243400 Sobic.010G244800 Sobic.010G245900 Sobic.010G249600 Sobic.010G250800 Sobic.010G252401 Sobic.010G255300 Sobic.010G255700 Sobic.010G258800 Sobic.010G261500 Sobic.010G264400 Sobic.010G269800 Sobic.010G274000 Sobic.010G275001 Sobic.010G279000 Sobic.010G279450 Sobic.K000200 Sobic.K001900 Sobic.K005300 Sobic.K005700
Sobic.K008500 Sobic.K009600 Sobic.K020800 Sobic.K032300 Sobic.K033000
